Oxidative phosphorylation in Listeria welshimeri serovar 6b str. SLCC5334

Class: Energy metabolism. Proteins placed by automatic annotation (unreviewed entries).

Member. Genes: qoxB (lwe0015, A0AEK1)
  2 a quinol + O2 = 2 a quinone + 2 H2O [RHEA:55376]
